Familial Renal Hypouricemia due to Tubular Hypersecretion
Mus musculus, Rat Genome Database disease ontology annotations

Identifier: DOID:9007733
Synonyms: FAMILIAL RENAL HYPOURICEMIA
Parent terms: is a renal tubular transport disease
Evidence codes: ISO sequence orthology

Genes annotated directly (1):
- Slc22a12 (solute carrier family 22 (organic anion/cation transporter), member 12): ISO from ClinVar PMID:14694169
